Thiamine biosynthesis in Pseudopedobacter saltans DSM 12145

Genome GCF_000190735.1 (Bacteroidota); 7 of 11 orthologous groups present.

- ThiC, 4-amino-2-methyl-5-hydroxymethylpyrimidine (HMP) synthase ThiC (COG0422; EC 4.1.99.17): PEDSA_RS06925 (WP_013632450.1, 626 aa)
  5-amino-1-(5-phospho-beta-D-ribosyl)imidazole + S-adenosyl-L-methionine = 4-amino-2-methyl-5-(phosphooxymethyl)pyrimidine + CO + 5'-deoxyadenosine + formate + L-methionine + 3 H(+)
- ThiD, Hydroxymethylpyrimidine/phosphomethylpyrimidine kinase (COG0351; EC 2.7.1.49;EC 2.7.4.7): PEDSA_RS06915 (WP_013632448.1, 249 aa)
  4-amino-5-hydroxymethyl-2-methylpyrimidine + ATP = 4-amino-2-methyl-5-(phosphooxymethyl)pyrimidine + ADP + H(+); 4-amino-2-methyl-5-(phosphooxymethyl)pyrimidine + ATP = 4-amino-2-methyl-5-(diphosphooxymethyl)pyrimidine + ADP
- ThiS, Sulfur carrier protein ThiS (COG2104): PEDSA_RS06930 (WP_013632451.1, 68 aa)
- ThiE, Thiamine monophosphate synthase (COG0352; EC 2.5.1.3): PEDSA_RS06910 (WP_013632447.1, 205 aa), PEDSA_RS06920 (WP_013632449.1, 195 aa)
  (1) 2-[(2R,5Z)-2-carboxy-4-methylthiazol-5(2H)-ylidene]ethyl phosphate + 4-amino-2-methyl-5-(diphosphooxymethyl)pyrimidine + 2 H(+) = thiamine phosphate + CO2 + diphosphate. (2) 2-(2-carboxy-4-methylthiazol-5-yl)ethyl phosphate + 4-amino-2-methyl-5-(diphosphooxymethyl)pyrimidine + 2 H(+) = thiamine phosphate + CO2 + diphosphate. (3) 4-methyl-5-(2-phosphooxyethyl)-thiazole + 4-amino-2-methyl-5-(diphosphooxymethyl)pyrimidine + H(+) = thiamine phosphate + diphosphate
- ThiG, Thiazole synthase ThiGH, ThiG subunit (COG2022; EC 2.8.1.10): PEDSA_RS06905 (WP_013632446.1, 253 aa)
  [ThiS sulfur-carrier protein]-C-terminal-Gly-aminoethanethioate + 2-iminoacetate + 1-deoxy-D-xylulose 5-phosphate = [ThiS sulfur-carrier protein]-C-terminal Gly-Gly + 2-[(2R,5Z)-2-carboxy-4-methylthiazol-5(2H)-ylidene]ethyl phosphate + 2 H2O + H(+)
- ThiH, 2-iminoacetate synthase ThiH (COG1060; EC 4.1.99.19): PEDSA_RS04950 (WP_013632060.1, 373 aa), PEDSA_RS05755 (WP_013632221.1, 398 aa), PEDSA_RS06900 (WP_013632445.1, 369 aa)
  L-tyrosine + S-adenosyl-L-methionine + NADPH = 2-iminoacetate + 4-methylphenol + 5'-deoxyadenosine + L-methionine + NADP(+)
- ThiL, Thiamine monophosphate kinase (COG0611; EC 2.7.4.16): PEDSA_RS15175 (WP_013634042.1, 349 aa)
  thiamine phosphate + ATP = thiamine diphosphate + ADP
Not found in this genome: ThiI (COG0301), ThiM (COG2145), ThiN (COG1564), ThiR (COG1992)
